# Aminobenzoate degradation - Pectobacterium aquaticum
KEGG pathway paqu00627
Organism: Pectobacterium aquaticum (Prokaryotes > Bacteria > Enterobacteria > Pectobacterium)
Projected from a reference pathway through KEGG orthologs, so not all of it need apply to this organism.
Class: Metabolism > Xenobiotics biodegradation and metabolism

Reactions
Benzoyl phosphate => Benzoate. Benzoyl phosphate + H2O <=> Benzoate + Orthophosphate (R01421, EC 3.6.1.7). Catalysed by acylphosphatase: yccX (DMB82_0008350).
Phenol => 4-Hydroxybenzoate. 4-Hydroxybenzoate <=> Phenol + CO2 (R01238, EC 4.1.1.61). Catalysed by flavin prenyltransferase: DMB82_0007330.
